A KEGG organism pathway
Organism: Treponema socranskii subsp. buccale (Prokaryotes > Bacteria > Spirochaetota > Treponema)
The steps and any description are KEGG's general ones. This genome's genes are matched to them by orthology.

Reactions:
  6-(Hydroxymethyl)-7,8-dihydropterin => 6-Hydroxymethyl-7,8-dihydropterin diphosphate. ATP + 6-(Hydroxymethyl)-7,8-dihydropterin <=> AMP + 6-Hydroxymethyl-7,8-dihydropterin diphosphate (R03503, EC 2.7.6.3). Catalysed by 2-amino-4-hydroxy-6-hydroxymethyldihydropteridine diphosphokinase: folK (HRI97_04520).
  6-(Hydroxymethyl)-7,8-dihydropterin => Dihydropteroate. 6-(Hydroxymethyl)-7,8-dihydropterin + 4-Aminobenzoate <=> Dihydropteroate + H2O (R03066, EC 2.5.1.15). Catalysed by dihydropteroate synthase: folP (HRI97_08400).
  6-Hydroxymethyl-7,8-dihydropterin diphosphate => Dihydropteroate. 6-Hydroxymethyl-7,8-dihydropterin diphosphate + 4-Aminobenzoate <=> Diphosphate + Dihydropteroate (R03067, EC 2.5.1.15). Catalysed by dihydropteroate synthase: folP.
  Dihydropteroate => Dihydrofolate. ATP + Dihydropteroate + L-Glutamate <=> ADP + Orthophosphate + Dihydrofolate (R02237, EC 6.3.2.12, 6.3.2.17). Catalysed by dihydrofolate synthase / folylpolyglutamate synthase: HRI97_04215.
  Tetrahydrofolate <=> THF-L-glutamate. ATP + Tetrahydrofolate + L-Glutamate <=> ADP + Orthophosphate + THF-L-glutamate (R00942, EC 6.3.2.17). Catalysed by dihydrofolate synthase / folylpolyglutamate synthase: HRI97_04215.
  THF-polyglutamate <=> THF-polyglutamate. ATP + THF-polyglutamate(n) + L-Glutamate <=> ADP + Orthophosphate + THF-polyglutamate(n+1) (R04241, EC 6.3.2.17). Catalysed by dihydrofolate synthase / folylpolyglutamate synthase: HRI97_04215.

Compounds on the reference map, across all species:
GTP; Tetrahydrofolate; 5-Phospho-alpha-D-ribose 1-diphosphate; 4-Hydroxybenzoate; Chorismate; Glycolaldehyde; Dihydrobiopterin; Tetrahydrobiopterin; Dihydrofolate; Folate; 4-Aminobenzoate; Sepiapterin; Dihydropteroate; 5,6,7,8-Tetrahydromethanopterin; 6-(Hydroxymethyl)-7,8-dihydropterin; 2,5-Diamino-6-(5-phospho-D-ribosylamino)pyrimidin-4(3H)-one; Pyrimidodiazepine; 7,8-Dihydrobiopterin; THF-polyglutamate; 6-Pyruvoyltetrahydropterin; 6-Lactoyl-5,6,7,8-tetrahydropterin; 6-Hydroxymethyl-7,8-dihydropterin diphosphate; 7,8-Dihydroneopterin; 7,8-Dihydroneopterin 3'-triphosphate; Formamidopyrimidine nucleoside triphosphate; 2,5-Diaminopyrimidine nucleoside triphosphate; Molybdopterin; Dihydroneopterin phosphate; Neopterin; 7,8-Dihydromethanopterin; 2,5-Diamino-6-(5'-triphosphoryl-3',4'-trihydroxy-2'-oxopentyl)-amino-4-oxopyrimidine; Biopterin; THF-L-glutamate; 4-Amino-4-deoxychorismate; 4a-Hydroxytetrahydrobiopterin; 7-Cyano-7-carbaguanine; 7-Aminomethyl-7-carbaguanine; Molybdoenzyme molybdenum cofactor; Precursor Z; Tetrahydrosarcinapterin; Adenylated molybdopterin; Guanylyl molybdenum cofactor; 6-Carboxy-5,6,7,8-tetrahydropterin; 7-Carboxy-7-carbaguanine; L-threo-Tetrahydrobiopterin; 4-(beta-D-Ribofuranosyl)aniline 5'-phosphate; N-[(7,8-Dihydropterin-6-yl)methyl]-4-(beta-D-ribofuranosyl)aniline 5'-phosphate; 7,8-Dihydroneopterin 2'-phosphate; 7,8-Dihydroneopterin 2',3'-cyclic phosphate; 5,6,7,8-Tetrahydromonapterin; 7,8-Dihydromonapterin; 7,8-Dihydroxanthopterin; 7,8-Dihydromonapterin 3'-triphosphate; 4-(beta-D-Ribofuranosyl)phenol 5'-phosphate; (8S)-3',8-Cyclo-7,8-dihydroguanosine 5'-triphosphate; Cytidylyl molybdenum cofactor; Thio-molybdenum cofactor; 6-(1'-Hydroxy-2'-oxopropyl)-tetrahydropterin

Name of this pathway: Folate biosynthesis - Treponema socranskii subsp. buccale
KEGG pathway tsk00790
Class: Metabolism > Metabolism of cofactors and vitamins

Related pathways:
  Purine metabolism; Benzoate degradation; Phenylalanine, tyrosine and tryptophan biosynthesis; One carbon pool by folate; Methane metabolism
